A KEGG organism pathway
Organism: Corynebacterium flavescens (Prokaryotes > Bacteria > Actinomycetota > Corynebacterium)
Projected from a reference pathway through KEGG orthologs, so not all of it need apply to this organism.

Reaction sequence 1
(1) Uracil <=> 5,6-Dihydrouracil. 5,6-Dihydrouracil + NAD+ <=> Uracil + NADH + H+ (R00977, EC 1.3.1.1). Catalysed by dihydropyrimidine dehydrogenase (NAD+) subunit PreT: CFLV_09730; dihydropyrimidine dehydrogenase (NAD+) subunit PreA: CFLV_09725.
(2) 5,6-Dihydrouracil <=> 3-Ureidopropionate. 5,6-Dihydrouracil + H2O <=> 3-Ureidopropionate (R02269, EC 3.5.2.2). Catalysed by dihydropyrimidinase: CFLV_09745.
(3) 3-Ureidopropionate <=> beta-Alanine. 3-Ureidopropionate + H2O <=> beta-Alanine + CO2 + Ammonia (R00905, EC 3.5.1.6). Catalysed by beta-ureidopropionase: CFLV_09715; beta-ureidopropionase / N-carbamoyl-L-amino-acid hydrolase: CFLV_09740, CFLV_01140.
(4) New starting compound: Thymine => (R)-5,6-Dihydrothymine. (R)-5,6-Dihydrothymine + NAD+ <=> Thymine + NADH + H+ (R11026, EC 1.3.1.1). Catalysed by dihydropyrimidine dehydrogenase (NAD+) subunit PreT: CFLV_09730; dihydropyrimidine dehydrogenase (NAD+) subunit PreA: CFLV_09725.
(5) (R)-5,6-Dihydrothymine => (R)-3-Ureidoisobutyrate. (R)-5,6-Dihydrothymine + H2O <=> (R)-3-Ureidoisobutyrate (R03055, EC 3.5.2.2). Catalysed by dihydropyrimidinase: CFLV_09745.
(6) (R)-3-Ureidoisobutyrate => (R)-3-Amino-2-methylpropanoate. (R)-3-Ureidoisobutyrate + H2O <=> (R)-3-Amino-2-methylpropanoate + CO2 + Ammonia (R04666, EC 3.5.1.6). Catalysed by beta-ureidopropionase: CFLV_09715; beta-ureidopropionase / N-carbamoyl-L-amino-acid hydrolase: CFLV_09740, CFLV_01140.

Further reactions
- Propanoyl-CoA <=> Propenoyl-CoA. Propanoyl-CoA + Oxygen <=> Propenoyl-CoA + Hydrogen peroxide (R12356, EC 1.3.3.6). Catalysed by acyl-CoA oxidase: CFLV_10750.
- 3-Oxopropanoate => Acetyl-CoA. 3-Oxopropanoate + CoA + NAD+ <=> Acetyl-CoA + CO2 + NADH + H+ (R00705, EC 1.2.1.18, 1.2.1.27). Catalysed by malonate-semialdehyde dehydrogenase (acetylating) / methylmalonate-semialdehyde dehydrogenase: CFLV_01165.
- 3-Oxopropanoate => Acetyl-CoA. 3-Oxopropanoate + CoA + NADP+ <=> Acetyl-CoA + CO2 + NADPH + H+ (R00706, EC 1.2.1.18). Catalysed by malonate-semialdehyde dehydrogenase (acetylating) / methylmalonate-semialdehyde dehydrogenase: CFLV_01165.
- beta-Alanine <=> 3-Oxopropanoate. beta-Alanine + 2-Oxoglutarate <=> 3-Oxopropanoate + L-Glutamate (R00908, EC 2.6.1.19, 2.6.1.55). Catalysed by 4-aminobutyrate aminotransferase / (S)-3-amino-2-methylpropionate transaminase / 5-aminovalerate transaminase: CFLV_03310; taurine---2-oxoglutarate transaminase: CFLV_01170.
- beta-Alanine => Pantothenate. ATP + (R)-Pantoate + beta-Alanine <=> AMP + Diphosphate + Pantothenate (R02473, EC 6.3.2.1). Catalysed by pantoate--beta-alanine ligase: CFLV_11090.

Compounds on the reference map, across all species
Acetyl-CoA; L-Aspartate; Malonyl-CoA; beta-Alanine; Propanoyl-CoA; Uracil; L-Histidine; 3-Oxopropanoate; Spermidine; 4-Aminobutanoate; Malonate; Carnosine; 5,6-Dihydrouracil; 4-Aminobutyraldehyde; Spermine; Propynoate; Pantothenate; Propenoyl-CoA; 1,3-Diaminopropane; 3-Hydroxypropanoate; N-Acetyl-beta-alanine; beta-Alanyl-N(pi)-methyl-L-histidine; beta-Alanyl-CoA; 3-Ureidopropionate; D-4'-Phosphopantothenate; Quinolinate; beta-Alanyl-L-arginine; beta-Alanyl-L-lysine; 3-Aminopropanal; 3-Hydroxypropionyl-CoA; beta-Nitropropanoate; 3-Aminopropiononitrile

The pathway described above: beta-Alanine metabolism - Corynebacterium flavescens
KEGG pathway cfc00410
Class: Metabolism > Metabolism of other amino acids

Modules complete in this genome
- Pyrimidine degradation, uracil => beta-alanine, thymine => 3-aminoisobutanoate (M00046)

Related pathways
- Fatty acid biosynthesis; Pyrimidine metabolism; Alanine, aspartate and glutamate metabolism; Arginine and proline metabolism; Cyanoamino acid metabolism; Propanoate metabolism; Pantothenate and CoA biosynthesis
